A KEGG organism pathway
Organism: Paracoccus saliphilus (Prokaryotes > Bacteria > Alphaproteobacteria > Paracoccus)
Derived from the reference map by orthology, which does not show that the pathway is active here.

[Reactions]
  UDP-N-acetyl-alpha-D-glucosamine => UDP-N-acetyl-3-(1-carboxyvinyl)-D-glucosamine. Phosphoenolpyruvate + UDP-N-acetyl-alpha-D-glucosamine <=> UDP-N-acetyl-3-(1-carboxyvinyl)-D-glucosamine + Orthophosphate (R00660, EC 2.5.1.7). Catalysed by UDP-N-acetylglucosamine 1-carboxyvinyltransferase: murA (JHX88_06000).
  UDP-N-acetyl-3-(1-carboxyvinyl)-D-glucosamine => UDP-N-acetylmuramate. UDP-N-acetylmuramate + NAD+ <=> UDP-N-acetyl-3-(1-carboxyvinyl)-D-glucosamine + NADH + H+ (R03191, EC 1.3.1.98). Catalysed by UDP-N-acetylmuramate dehydrogenase: murB (JHX88_13905).
  UDP-N-acetylmuramate => UDP-N-acetylmuramoyl-L-alanine. ATP + UDP-N-acetylmuramate + L-Alanine <=> ADP + Orthophosphate + UDP-N-acetylmuramoyl-L-alanine (R03193, EC 6.3.2.8). Catalysed by UDP-N-acetylmuramate--alanine ligase: JHX88_13925.
  UDP-N-acetylmuramoyl-L-alanine => UDP-N-acetylmuramoyl-L-alanyl-D-glutamate. ATP + UDP-N-acetylmuramoyl-L-alanine + D-Glutamate <=> ADP + Orthophosphate + UDP-N-acetylmuramoyl-L-alanyl-D-glutamate (R02783, EC 6.3.2.9). Catalysed by UDP-N-acetylmuramoylalanine--D-glutamate ligase: JHX88_04420.
  UDP-N-acetylmuramoyl-L-alanyl-gamma-D-glutamyl-L-lysine + D-Alanyl-D-alanine => UDPMurNAc(oyl-L-Ala-D-gamma-Glu-L-Lys-D-Ala-D-Ala). ATP + UDP-N-acetylmuramoyl-L-alanyl-gamma-D-glutamyl-L-lysine + D-Alanyl-D-alanine <=> ADP + Orthophosphate + UDPMurNAc(oyl-L-Ala-D-gamma-Glu-L-Lys-D-Ala-D-Ala) (R04573, EC 6.3.2.10). Catalysed by UDP-N-acetylmuramoyl-tripeptide--D-alanyl-D-alanine ligase: murF (JHX88_04410).
  UDPMurNAc(oyl-L-Ala-D-gamma-Glu-L-Lys-D-Ala-D-Ala) + di-trans,poly-cis-Undecaprenyl phosphate => MurAc(oyl-L-Ala-D-gamma-Glu-L-Lys-D-Ala-D-Ala)-diphospho-undecaprenol. UDPMurNAc(oyl-L-Ala-D-gamma-Glu-L-Lys-D-Ala-D-Ala) + di-trans,poly-cis-Undecaprenyl phosphate <=> UMP + MurAc(oyl-L-Ala-D-gamma-Glu-L-Lys-D-Ala-D-Ala)-diphospho-undecaprenol (R05629, EC 2.7.8.13). Catalysed by phospho-N-acetylmuramoyl-pentapeptide-transferase: JHX88_04415.
  MurAc(oyl-L-Ala-D-gamma-Glu-L-Lys-D-Ala-D-Ala)-diphospho-undecaprenol => Undecaprenyl-diphospho-N-acetylmuramoyl-(N-acetylglucosamine)-L-alanyl-gamma-D-glutamyl-L-lysyl-D-alanyl-D-alanine. MurAc(oyl-L-Ala-D-gamma-Glu-L-Lys-D-Ala-D-Ala)-diphospho-undecaprenol + UDP-N-acetyl-alpha-D-glucosamine <=> Undecaprenyl-diphospho-N-acetylmuramoyl-(N-acetylglucosamine)-L-alanyl-gamma-D-glutamyl-L-lysyl-D-alanyl-D-alanine + UDP (R05662, EC 2.4.1.227). Catalysed by UDP-N-acetylglucosamine--N-acetylmuramyl-(pentapeptide) pyrophosphoryl-undecaprenol N-acetylglucosamine transferase: murG (JHX88_13930).
  UDP-N-acetylmuramoyl-L-alanyl-D-glutamate => UDP-N-acetylmuramoyl-L-alanyl-gamma-D-glutamyl-meso-2,6-diaminopimelate. ATP + UDP-N-acetylmuramoyl-L-alanyl-D-glutamate + meso-2,6-Diaminoheptanedioate <=> ADP + Orthophosphate + UDP-N-acetylmuramoyl-L-alanyl-gamma-D-glutamyl-meso-2,6-diaminopimelate (R02788, EC 6.3.2.13). Catalysed by UDP-N-acetylmuramoyl-L-alanyl-D-glutamate--2,6-diaminopimelate ligase: JHX88_04405.
  UDP-N-acetylmuramoyl-L-alanyl-gamma-D-glutamyl-meso-2,6-diaminopimelate + D-Alanyl-D-alanine => UDP-N-acetylmuramoyl-L-alanyl-D-glutamyl-6-carboxy-L-lysyl-D-alanyl-D-alanine. ATP + UDP-N-acetylmuramoyl-L-alanyl-gamma-D-glutamyl-meso-2,6-diaminopimelate + D-Alanyl-D-alanine <=> ADP + Orthophosphate + UDP-N-acetylmuramoyl-L-alanyl-D-glutamyl-6-carboxy-L-lysyl-D-alanyl-D-alanine (R04617, EC 6.3.2.10). Catalysed by UDP-N-acetylmuramoyl-tripeptide--D-alanyl-D-alanine ligase: murF.
  UDP-N-acetylmuramoyl-L-alanyl-D-glutamyl-6-carboxy-L-lysyl-D-alanyl-D-alanine + di-trans,poly-cis-Undecaprenyl phosphate => Undecaprenyl-diphospho-N-acetylmuramoyl-L-alanyl-D-glutamyl-meso-2,6-diaminopimeloyl-D-alanyl-D-alanine. UDP-N-acetylmuramoyl-L-alanyl-D-glutamyl-6-carboxy-L-lysyl-D-alanyl-D-alanine + di-trans,poly-cis-Undecaprenyl phosphate <=> UMP + Undecaprenyl-diphospho-N-acetylmuramoyl-L-alanyl-D-glutamyl-meso-2,6-diaminopimeloyl-D-alanyl-D-alanine (R05630, EC 2.7.8.13). Catalysed by phospho-N-acetylmuramoyl-pentapeptide-transferase: JHX88_04415.
  Undecaprenyl-diphospho-N-acetylmuramoyl-L-alanyl-D-glutamyl-meso-2,6-diaminopimeloyl-D-alanyl-D-alanine => Undecaprenyl-diphospho-N-acetylmuramoyl-(N-acetylglucosamine)-L-alanyl-D-glutamyl-meso-2,6-diaminopimeloyl-D-alanyl-D-alanine. Undecaprenyl-diphospho-N-acetylmuramoyl-L-alanyl-D-glutamyl-meso-2,6-diaminopimeloyl-D-alanyl-D-alanine + UDP-N-acetyl-alpha-D-glucosamine <=> Undecaprenyl-diphospho-N-acetylmuramoyl-(N-acetylglucosamine)-L-alanyl-D-glutamyl-meso-2,6-diaminopimeloyl-D-alanyl-D-alanine + UDP (R05032, EC 2.4.1.227). Catalysed by UDP-N-acetylglucosamine--N-acetylmuramyl-(pentapeptide) pyrophosphoryl-undecaprenol N-acetylglucosamine transferase: murG.
  UDP-N-acetyl-3-(1-carboxyvinyl)-D-glucosamine => UDP-N-acetylmuramate. UDP-N-acetylmuramate + NADP+ <=> UDP-N-acetyl-3-(1-carboxyvinyl)-D-glucosamine + NADPH + H+ (R03192, EC 1.3.1.98). Catalysed by UDP-N-acetylmuramate dehydrogenase: murB.
  D-Alanine <=> D-Alanyl-D-alanine. ATP + 2 D-Alanine <=> ADP + Orthophosphate + D-Alanyl-D-alanine (R01150, EC 6.3.2.4). Catalysed by D-alanine-D-alanine ligase: JHX88_13895.
  trans,trans-Farnesyl diphosphate => di-trans,poly-cis-Undecaprenyl diphosphate. trans,trans-Farnesyl diphosphate + 8 Isopentenyl diphosphate <=> di-trans,poly-cis-Undecaprenyl diphosphate + 8 Diphosphate (R06447, EC 2.5.1.31). Catalysed by undecaprenyl diphosphate synthase: uppS (JHX88_04600).
  di-trans,poly-cis-Undecaprenyl diphosphate => di-trans,poly-cis-Undecaprenyl phosphate. di-trans,poly-cis-Undecaprenyl diphosphate + H2O <=> di-trans,poly-cis-Undecaprenyl phosphate + Orthophosphate (R05627, EC 3.6.1.27). Catalysed by undecaprenyl-diphosphatase: JHX88_17110.

[Other genes on the map]
  mtgA (JHX88_17130): monofunctional biosynthetic peptidoglycan transglycosylase [K03814; EC 2.4.99.28]
  JHX88_13020: penicillin-binding protein 1A [K05366; EC 2.4.99.28, 3.4.16.4]
  pbpC (JHX88_05680): penicillin-binding protein 1C [K05367; EC 2.4.99.28]
  ftsW (JHX88_13935): putative lipid II flippase FtsW [K03588; EC 2.4.99.28]
  rodA (JHX88_12430): rod shape-determining protein RodA [K05837; EC 2.4.99.28]
  mrdA (JHX88_12435): penicillin-binding protein 2 [K05515; EC 3.4.16.4]
  JHX88_04400: penicillin-binding protein 2 [K03587; EC 3.4.16.4]
  JHX88_07865: D-alanyl-D-alanine carboxypeptidase [K07258; EC 3.4.16.4]
  dacB (JHX88_09475): D-alanyl-D-alanine carboxypeptidase/D-alanyl-D-alanine-endopeptidase [K07259; EC 3.4.16.4, 3.4.21.-]

This pathway is Peptidoglycan biosynthesis - Paracoccus saliphilus.
KEGG pathway psap00550
Class: Metabolism > Glycan biosynthesis and metabolism
